Organism: Secale cereale
Source: MapMan bin assignment (PLAZA 5.0)

Genes assigned to this bin (3):
- GWHGASIY017397
- GWHGASIY019360
- GWHGASIY019426

MapMan bin: Vesicle trafficking > exocytic trafficking > exocytosis regulation > Exocyst-associated SCD complex > component SCD2
Identifier: 22.5.2.1.2
Parent bin: Vesicle trafficking > exocytic trafficking > exocytosis regulation > Exocyst-associated SCD complex
